Reactions with no subsystem in Streptomyces flavogriseus (strain ATCC 33331 / DSM 40990 / IAF-45CD) (part 6 of 7)
Subsystem of Path2Models BMID000000141976, a genome-scale metabolic model of Streptomyces flavogriseus (strain ATCC 33331 / DSM 40990 / IAF-45CD). It holds 864 reactions and 819 genes.

617. catechol:oxygen oxidoreductase, EC 1.10.3.1, 1.14.18.1
   2 H2O + 2 1,2-benzoquinone <=> 2 catechol + dioxygen  (intracellular)
   Genes: MetaCyc_GI5Y_6051_MONOMER

618. MNXR26467_i, EC 1.7.3.3
   H(+) + urate + H2O + dioxygen <=> 5-hydroxyisouric acid + hydrogen peroxide  (intracellular)
   Genes: MetaCyc_GI5Y_1057_MONOMER

619. MNXR22261_i, EC 1.4.3.19
   H(+) + 2-iminoacetate + hydrogen peroxide <=> glycine + dioxygen  (intracellular)
   Genes: MetaCyc_GI5Y_4782_MONOMER

620. MNXR20389_i, EC 1.4.4.2
   glycine + a [glycine-cleavage complex H protein] N6-lipoyl-L-lysine <=> a [glycine-cleavage complex H protein] N6-aminomethyldihydrolipoyl-L-lysine + CO(2)  (intracellular)

621. MNXR62640_i, EC 2.5.1.3
   2 H(+) + 2-Methyl-4-amino-5-hydroxymethylpyrimidine diphosphate + 2-(2-carboxy-4-methylthiazol-5-yl)ethyl phosphate <=> diphosphate(3-) + CO(2) + thiamine(1+) monophosphate(2-)  (intracellular)
   Genes: MetaCyc_GI5Y_4786_MONOMER

622. R03758, EC 1.1.1.103
   2 H(+) + L-2-amino-3-oxobutanoate <=> ammonioacetone + CO(2)  (intracellular)

623. MNXR63945_i, EC 3.1.7.2
   H(+) + diphosphate(3-) + GTP <=> H(+) + guanosine 3'-diphosphate 5'-triphosphate + H2O  (intracellular)
   Genes: MetaCyc_GI5Y_5436_MONOMER

624. MNXR14612_i, EC 2.7.7.48, 2.7.7.6
   diphosphate(3-) + RNA <=> RNA + ribonucleoside triphosphate  (intracellular)
   Genes: MetaCyc_GI5Y_2513_MONOMER or MetaCyc_GI5Y_2552_MONOMER

625. MNXR61660_i, EC 3.1.27.1, 3.1.27.5
   RNA + H2O <=> a 3' phosphooligonucleotide + nucleoside 3'-phosphate  (intracellular)
   Genes: MetaCyc_GI5Y_4405_MONOMER

626. MNXR61663_i, EC 3.1.27.3, 3.1.27.4
   RNA + H2O <=> a 3' phosphooligonucleotide + a 3'-phosphomononucleotide  (intracellular)
   Genes: MetaCyc_GI5Y_1103_MONOMER

627. Nucleoside-2',3'-cyclic-phosphate 3'-nucleotidohydrolase, EC 3.1.4.16
   H2O + a nucleoside 2',3'-cyclic phosphate <=> H(+) + nucleoside 3'-phosphate  (intracellular)
   Genes: MetaCyc_GI5Y_4890_MONOMER

628. MNXR17217_i, EC 2.7.7.56, 2.7.7.8
   RNA + ribonucleoside diphosphate <=> RNA + phosphate  (intracellular)
   Genes: MetaCyc_GI5Y_1622_MONOMER or MetaCyc_GI5Y_4051_MONOMER

629. ATP:nucleoside-diphosphate phosphotransferase, EC 2.7.4.6
   H(+) + ATP + ribonucleoside diphosphate <=> ribonucleoside triphosphate + ADP  (intracellular)
   Genes: MetaCyc_GI5Y_4337_MONOMER

630. CTP:N-acylneuraminate cytidylyltransferase, EC 2.7.7.43
   diphosphate(3-) + CMP-N-acyl-beta-neuraminate <=> N-acylneuraminate + CTP(3-)  (intracellular)
   Genes: MetaCyc_GI5Y_2393_MONOMER

631. MNXR9881_i, EC 3.6.1.5
   2 H2O + CTP(3-) <=> H(+) + 2 H(+) + CMP + 2 phosphate  (intracellular)

632. MNXR20176_i, EC 6.3.4.15
   a biotinylated [BCCP monomer] + diphosphate(3-) + AMP <=> a [biotin-carboxyl-carrier protein monomer] + ATP + biotin  (intracellular)
   Genes: MetaCyc_GI5Y_946_MONOMER or MetaCyc_GI5Y_2346_MONOMER

633. MNXR63715_i, EC 2.5.1.39
   4-hydroxybenzoate + all-trans-Heptaprenyl diphosphate <=> diphosphate(3-) + 3-heptaprenyl-4-hydroxybenzoate  (intracellular)
   Genes: MetaCyc_GI5Y_3653_MONOMER

634. MNXR56197_i, EC 2.5.1.39
   H(+) + diphosphate(3-) + 3-decaprenyl-4-hydroxybenzoate <=> 4-hydroxybenzoate + all-trans-decaprenyl diphosphate  (intracellular)
   Genes: MetaCyc_GI5Y_3653_MONOMER

635. MNXR21421_i, EC 2.5.1.39
   4-hydroxybenzoate + a polyisoprenyl diphosphate <=> diphosphate(3-) + a 4-hydroxy-3-polyprenylbenzoate  (intracellular)
   Genes: MetaCyc_GI5Y_3653_MONOMER

636. MNXR21418_i, EC 2.7.7.80
   a carboxy-adenylated small subunit of molybdopterin synthase + diphosphate(3-) <=> a small subunit of molybdopterin synthase + ATP  (intracellular)

637. MNXR63502_i, EC 2.7.7.75
   H(+) + ATP + molybdopterin(3-) <=> diphosphate(3-) + adenylyl-molybdopterin  (intracellular)

638. adenylyl-molybdopterin:molybdate molybdate transferase (AMP-forming), EC 2.10.1.1
   H(+) + molybdic acid + adenylyl-molybdopterin <=> 3 H(+) + AMP + H2O + MoO2-molybdopterin cofactor  (intracellular)
   Genes: MetaCyc_GI5Y_3754_MONOMER

639. MNXR63891_i, EC 4.1.2.5
   2-amino-3-hydroxybutanoic acid <=> glycine + acetaldehyde  (intracellular)
   Genes: MetaCyc_GI5Y_1483_MONOMER or MetaCyc_GI5Y_5841_MONOMER

640. D-alanine:oxygen oxidoreductase (deaminating), EC 1.4.3.19, 1.4.3.3
   NH4(+) + hydrogen peroxide + pyruvate <=> D-alanine zwitterion + H2O + dioxygen  (intracellular)
   Genes: MetaCyc_GI5Y_4782_MONOMER

641. UDP-N-acetylmuramoyl-L-alanyl-D-glutamyl-6-carboxy-L-lysyl-D-alanyl-D-alanine carboxypeptidase, EC 3.4.17.8
   D-alanine zwitterion + UDP-N-acetylmuramoyl-L-alanyl-D-glutamyl-meso-2,6-diaminoheptanedioate-D-alanine(4-) <=> UDP-N-acetylmuramoyl-L-alanyl-D-glutamyl-6-carboxy-L-lysyl-D-alanyl-D-alanine + H2O  (intracellular)
   Genes: MetaCyc_GI5Y_3507_MONOMER

642. MNXR62269_i, EC 2.7.8.-
   UDP-N-acetylmuramoyl-L-alanyl-D-glutamyl-6-carboxy-L-lysyl-D-alanyl-D-alanine + trans,octacis-decaprenyl phosphate <=> N-acetylmuramoyl-pentapeptide-diphospho-decaprenol + UMP(2-)  (intracellular)
   Genes: MetaCyc_GI5Y_4806_MONOMER

643. MNXR62270_i, EC 2.4.1.227
   H(+) + N-acetylglucosamine--N-acetylmuramyl-(pentapeptide) pyrophosphoryl-decaprenol + UDP <=> N-acetylmuramoyl-pentapeptide-diphospho-decaprenol + UDP-N-acetyl-alpha-D-glucosamine(2-)  (intracellular)
   Genes: MetaCyc_GI5Y_4809_MONOMER

644. MNXR62354_i, EC 2.4.1.227
   H(+) + N-acetylmuramoyl-L-alanyl-D-glutamyl-L-lysyl-D-alanine-diphosphoundecaprenyl-N-acetylglucosamine + UDP <=> N-acetylmuramoyl-L-alanyl-γ-D-glutamyl-L-lysyl- D-alanyl-diphosphoundecaprenol + UDP-N-acetyl-alpha-D-glucosamine(2-)  (intracellular)

645. MNXR37391_i, EC 2.7.8.13
   ditrans,octacis-undecaprenyl phosphate + UDP-N-acetylmuramoyl-L-alanyl-γ-D-glutamyl-L-lysyl-D-alanine <=> N-acetylmuramoyl-L-alanyl-γ-D-glutamyl-L-lysyl- D-alanyl-diphosphoundecaprenol + UMP(2-)  (intracellular)
   Genes: MetaCyc_GI5Y_4806_MONOMER

646. MNXR14429_i, EC 3.1.3.2, 3.6.1.29, 3.6.1.5
   H(+) + 2 H(+) + UMP(2-) + 2 phosphate <=> UTP (3-) + 2 H2O  (intracellular)

647. RXN-14025
   UMP(2-) + H2O <=> uridine + phosphate  (intracellular)
   Genes: MetaCyc_GI5Y_2916_MONOMER

648. MNXR36198_i, EC 2.7.8.13
   UDP-N-acetylmuramoyl-L-alanyl-gamma-D-glutamyl-L-lysyl-D-alanyl-D-alanine(3-) + ditrans,octacis-undecaprenyl phosphate <=> undecaprenyldiphosphonato-N-acetylmuramoyl-L-alanyl-D-gamma-glutamyl-L-lysyl-D-alanyl-D-alanine + UMP(2-)  (intracellular)
   Genes: MetaCyc_GI5Y_4806_MONOMER

649. MNXR62348_i, EC 3.4.16.4
   a peptidoglycan dimer (meso-diaminopimelate containing) + 2 H2O <=> a peptidoglycan with D,D cross-links (meso-diaminopimelate containing) + 2 D-alanine zwitterion + Undecaprenyl diphosphate  (intracellular)
   Genes: MetaCyc_GI5Y_3507_MONOMER

650. MNXR62358_i, EC 3.4.16.4
   H(+) + a peptidoglycan with D,D cross-link (E. faecium) + 4 D-alanine zwitterion + Undecaprenyl diphosphate <=> 2 a peptidoglycan dimer (E. faeciums) + 3 H2O  (intracellular)
   Genes: MetaCyc_GI5Y_3507_MONOMER

651. MNXR62357_i, EC 2.4.1.129
   H(+) + a peptidoglycan dimer (E. faeciums) + Undecaprenyl diphosphate <=> 2 N-acetylmuramoyl-L-alanyl-D-isoglutaminyl-N-(β-D-asparaginyl)-L-lysyl-D-alanyl-D-alanine-diphosphoundecaprenyl-N-acetylglucosamine  (intracellular)
   Genes: MetaCyc_GI5Y_2003_MONOMER or MetaCyc_GI5Y_2245_MONOMER or MetaCyc_GI5Y_3198_MONOMER or MetaCyc_GI5Y_4803_MONOMER

652. MNXR62278_i, EC 3.4.16.4
   H(+) + a peptidoglycan with D,D cross-link (S. aureus) + 4 D-alanine zwitterion + Undecaprenyl diphosphate <=> 2 a peptidoglycan dimer (S. aureus) + 3 H2O  (intracellular)
   Genes: MetaCyc_GI5Y_3507_MONOMER

653. MNXR62347_i, EC 2.4.1.129
   H(+) + a peptidoglycan dimer (S. aureus) + Undecaprenyl diphosphate <=> 2 undecaprenyldiphospho-N-acetyl-(N-acetylglucosaminyl)muramoyl-L-alanyl-D-isoglutaminyl-(glycyl)5-L-lysyl-D-alanyl-D-alanine  (intracellular)
   Genes: MetaCyc_GI5Y_2003_MONOMER or MetaCyc_GI5Y_2245_MONOMER or MetaCyc_GI5Y_3198_MONOMER or MetaCyc_GI5Y_4803_MONOMER

654. MNXR35070_i, EC 3.4.17.14
   D-alanine zwitterion + UDP-N-acetylmuramoyl-L-alanyl-γ-D-glutamyl-L-lysyl-D-alanine <=> UDP-N-acetylmuramoyl-L-alanyl-gamma-D-glutamyl-L-lysyl-D-alanyl-D-alanine(3-) + H2O  (intracellular)
   Genes: MetaCyc_GI5Y_2081_MONOMER or MetaCyc_GI5Y_3507_MONOMER

655. MNXR26369_i, EC 6.3.2.10
   H(+) + UDP-N-acetylmuramoyl-L-alanyl-gamma-D-glutamyl-L-lysyl-D-alanyl-D-alanine(3-) + ADP + phosphate <=> ATP + D-alanyl-D-alanine + UDP-N-acetylmuramoyl-L-alanyl-D-gamma-glutamyl-L-lysine(3-)  (intracellular)
   Genes: MetaCyc_GI5Y_4805_MONOMER

656. D-Ala-D-Ala dipeptidase, EC 3.4.13.22, 3.4.17.14
   H2O + D-alanyl-D-alanine <=> 2 D-alanine zwitterion  (intracellular)
   Genes: MetaCyc_GI5Y_2081_MONOMER or MetaCyc_GI5Y_5557_MONOMER

657. MNXR19851_i, EC 3.4.16.4
   D-alanine zwitterion + a N-acetylglucosamine--N-acetylmuramyl-(tetrapeptide) pyrophosphoryl-undecaprenol <=> a lipid II + H2O  (intracellular)
   Genes: MetaCyc_GI5Y_3507_MONOMER

658. MNXR62356_i, EC 3.4.16.-
   H(+) + a peptidoglycan tetramer with L,D cross-links (L-lys-D-Asn-L-Lys) + 4 D-alanine zwitterion + Undecaprenyl diphosphate <=> 2 a peptidoglycan dimer (tetrapeptide) + 3 H2O  (intracellular)

659. MNXR21182_i
   4 H2O + 2 a peptidoglycan dimer (mycobacteria) <=> H(+) + a peptidoglycan with D,D cross-links (mycobacteria) + 4 D-alanine zwitterion + ω, mono-trans,octa-cis-decaprenyl diphosphate  (intracellular)
   Genes: MetaCyc_GI5Y_3198_MONOMER

660. MNXR21181_i
   4 H2O + 2 a peptidoglycan dimer (mycobacteria) <=> H(+) + a peptidoglycan with L,D cross-links (mycobacteria) + 4 D-alanine zwitterion + ω, mono-trans,octa-cis-decaprenyl diphosphate  (intracellular)

661. MNXR21372_i, EC 2.4.1.-
   H(+) + ω, mono-trans,octa-cis-decaprenyl diphosphate + a peptidoglycan dimer (mycobacteria) <=> 2 N-acetylglucosamine--N-acetylmuramyl-(pentapeptide) pyrophosphoryl-decaprenol  (intracellular)
   Genes: MetaCyc_GI5Y_2003_MONOMER or MetaCyc_GI5Y_2245_MONOMER or MetaCyc_GI5Y_3198_MONOMER or MetaCyc_GI5Y_4803_MONOMER

662. MNXR63920_i, EC 2.4.1.129
   H(+) + a peptidoglycan dimer (meso-diaminopimelate containing) + Undecaprenyl diphosphate <=> 2 N-acetylmuramoyl-L-alanyl-D-glutamyl-meso-2,6-diaminopimelyl-D-alanyl-D-alanine-diphosphoundecaprenyl-N-acetylglucosamine  (intracellular)
   Genes: MetaCyc_GI5Y_2003_MONOMER or MetaCyc_GI5Y_2245_MONOMER or MetaCyc_GI5Y_3198_MONOMER or MetaCyc_GI5Y_4803_MONOMER

663. MNXR61525_i, EC 2.4.1.129
   undecaprenyldiphosphonato-N-acetyl-(N-acetylglucosaminyl)muramoyl-L-alanyl-gamma-D-glutamyl-L-lysyl-D-alanyl-D-alanine + peptidoglycan <=> peptidoglycan + Undecaprenyl diphosphate  (intracellular)
   Genes: MetaCyc_GI5Y_2003_MONOMER or MetaCyc_GI5Y_2245_MONOMER or MetaCyc_GI5Y_3198_MONOMER or MetaCyc_GI5Y_4803_MONOMER

664. MNXR61699_i, EC 3.2.1.17
   H2O + peptidoglycan <=> N-acetyl-D-glucosamine + a peptidoglycan with cleaved N-acetyl-glucosamine  (intracellular)
   Genes: MetaCyc_GI5Y_2022_MONOMER

665. MNXR62645_i, EC 3.2.1.52
   H2O + beta-D-GlcpNAc-(1->4)-beta-D-GlcpNAc-(1->4)-beta-D-GlcpNAc <=> N-acetyl-D-glucosamine + N,N'-diacetylchitobiose  (intracellular)
   Genes: MetaCyc_GI5Y_1066_MONOMER or MetaCyc_GI5Y_1453_MONOMER or MetaCyc_GI5Y_4008_MONOMER

666. MNXR37580_i, EC 3.2.1.-
   H2O + chitin <=> N,N'-diacetylchitobiose  (intracellular)
   Genes: MetaCyc_GI5Y_895_MONOMER or MetaCyc_GI5Y_2218_MONOMER or MetaCyc_GI5Y_3412_MONOMER or MetaCyc_GI5Y_5529_MONOMER

667. MNXR62643_i, EC 3.2.1.14
   H2O + chitodextrin <=> N,N'-diacetylchitobiose  (intracellular)
   Genes: MetaCyc_GI5Y_895_MONOMER or MetaCyc_GI5Y_2218_MONOMER or MetaCyc_GI5Y_3412_MONOMER or MetaCyc_GI5Y_5529_MONOMER

668. MNXR19339_i, EC 2.1.1.100
   S-adenosyl-L-homocysteine + a protein c-terminal s-farnesyl-l-cysteine methyl ester <=> S-adenosyl-L-methionine + a protein c-terminal S-farnesyl-L-cysteine  (intracellular)
   Genes: MetaCyc_GI5Y_5954_MONOMER

669. MNXR5632_i, EC 1.1.1.-, 1.1.1.42
   H(+) + oxalatosuccinate(3-) + NADPH <=> D-threo-isocitrate(3-) + NADP(+)  (intracellular)
   Genes: MetaCyc_GI5Y_947_MONOMER

670. MNXR444_i, EC 4.2.1.3
   H2O + cis-aconitate(3-) <=> D-threo-isocitrate(3-)  (intracellular)

671. RXN-14047
   citrate <=> D-threo-isocitrate(3-)  (intracellular)
   Genes: MetaCyc_GI5Y_1256_MONOMER

672. MNXR24381_i, EC 1.3.1.-
   a (1'-hydroxy-3',5'-dioxo-2'-(3''-oxobutanoyl)cyclohexyl)-3,5-dioxohexanethioate-[PKS-acp] + NADPH <=> a (1',5'-dihydroxy-3'-oxo-2'-(3''-oxobutanoyl)cyclohexyl)-3,5-dioxohexanethioate-[PKS-acp] + NADP(+)  (intracellular)
   Genes: MetaCyc_GI5Y_893_MONOMER or MetaCyc_GI5Y_1326_MONOMER or MetaCyc_GI5Y_1843_MONOMER or MetaCyc_GI5Y_2258_MONOMER or MetaCyc_GI5Y_2736_MONOMER or MetaCyc_GI5Y_2748_MONOMER or MetaCyc_GI5Y_2949_MONOMER or MetaCyc_GI5Y_3562_MONOMER or MetaCyc_GI5Y_4515_MONOMER or MetaCyc_GI5Y_4615_MONOMER or MetaCyc_GI5Y_5241_MONOMER or MetaCyc_GI5Y_5344_MONOMER or MetaCyc_GI5Y_5416_MONOMER or MetaCyc_GI5Y_5514_MONOMER or MetaCyc_GI5Y_5804_MONOMER

673. MNXR62024_i, EC 1.3.8.-
   H(+) + isobutyryl-CoA + FAD <=> H(+) + FADH2 + methylacrylyl-CoA  (intracellular)

674. MNXR62029_i, EC 4.2.1.17
   H2O + methylacrylyl-CoA <=> 3-hydroxy-2-methylpropanoyl-CoA(4-)  (intracellular)
   Genes: MetaCyc_GI5Y_151_MONOMER or MetaCyc_GI5Y_164_MONOMER or MetaCyc_GI5Y_228_MONOMER or MetaCyc_GI5Y_664_MONOMER or MetaCyc_GI5Y_1132_MONOMER or MetaCyc_GI5Y_1384_MONOMER or MetaCyc_GI5Y_1894_MONOMER or MetaCyc_GI5Y_2169_MONOMER or MetaCyc_GI5Y_2344_MONOMER or MetaCyc_GI5Y_2702_MONOMER or MetaCyc_GI5Y_5051_MONOMER or MetaCyc_GI5Y_5206_MONOMER or MetaCyc_GI5Y_6311_MONOMER

675. 3-Hydroxy-2-methylpropanoyl-CoA hydrolase, EC 3.1.2.4
   H(+) + CoA + 3-hydroxy-2-isobutyrate <=> 3-hydroxy-2-methylpropanoyl-CoA(4-) + H2O  (intracellular)
   Genes: MetaCyc_GI5Y_228_MONOMER

676. MNXR22554_i, EC 3.5.3.1
   H(+) + urea + L-canaline <=> L-canavanine + H2O  (intracellular)
   Genes: MetaCyc_GI5Y_147_MONOMER or MetaCyc_GI5Y_884_MONOMER or MetaCyc_GI5Y_5511_MONOMER

677. MNXR37222_i, EC 2.5.1.61
   4 H(+) + H2O + 4 porphobilinogen(1-) <=> 4 H(+) + 4 NH4(+) + hydroxymethylbilane  (intracellular)
   Genes: MetaCyc_GI5Y_198_MONOMER or MetaCyc_GI5Y_3599_MONOMER

678. MNXR32575_i, EC 4.2.1.75
   H2O + uroporphyrinogen III(8-) <=> hydroxymethylbilane  (intracellular)
   Genes: MetaCyc_GI5Y_3994_MONOMER

679. Glycerophosphodiester glycerophosphohydrolase, EC 3.1.4.46
   H2O + glycerol 1-phosphodiester <=> H(+) + sn-glycerol 3-phosphate(2-) + a primary alcohol  (intracellular)
   Genes: MetaCyc_GI5Y_1683_MONOMER or MetaCyc_GI5Y_3138_MONOMER or MetaCyc_GI5Y_4939_MONOMER or MetaCyc_GI5Y_5349_MONOMER or MetaCyc_GI5Y_5538_MONOMER or MetaCyc_GI5Y_5838_MONOMER or MetaCyc_GI5Y_6161_MONOMER

680. MNXR55516_i, EC 1.1.5.3, 1.1.99.5
   Ubiquinone-8 + sn-glycerol 3-phosphate(2-) <=> ubiquinol-8 + glycerone phosphate  (intracellular)
   Genes: MetaCyc_GI5Y_2468_MONOMER or MetaCyc_GI5Y_5253_MONOMER

681. MNXR49865_i, EC 1.1.5.3
   glycerone phosphate + an electron-transfer-related quinol <=> an electron-transfer-related quinone + sn-glycerol 3-phosphate(2-)  (intracellular)
   Genes: MetaCyc_GI5Y_2468_MONOMER or MetaCyc_GI5Y_5253_MONOMER

682. MNXR63856_i
   sn-glycerol 1-phosphate(2-) + a diacylglycerol prolipoprotein <=> a prolipoprotein + sn-glycerol 3-phosphate(2-)  (intracellular)
   Genes: MetaCyc_GI5Y_4866_MONOMER

683. L-methionine:thioredoxin-disulfide S-oxidoreductase [L-methionine (R)-S-oxide-forming], EC 1.8.4.14
   thioredoxin + L-methionine (R)-S-oxide zwitterion <=> thioredoxin disulfide + H2O + L-methionine zwitterion  (intracellular)
   Genes: MetaCyc_GI5Y_1198_MONOMER

684. MNXR63596_i, EC 1.8.4.11
   thioredoxin + a protein-L-methionine-(S)-S-oxide <=> thioredoxin disulfide + H2O + L-methionine zwitterion  (intracellular)
   Genes: MetaCyc_GI5Y_2331_MONOMER

685. MNXR61474_i, EC 1.8.4.12
   thioredoxin + a protein-L-methionine-(R)-S-oxide <=> thioredoxin disulfide + H2O + L-methionine zwitterion  (intracellular)
   Genes: MetaCyc_GI5Y_1198_MONOMER or MetaCyc_GI5Y_2331_MONOMER

686. MNXR64198_i
   thioredoxin <=> thioredoxin disulfide + 2 e(-)  (intracellular)

687. MNXR63944_i, EC 2.8.1.-
   H(+) + thioredoxin disulfide + HSO(3)(-) + hydrogen sulfide <=> thioredoxin + trioxidosulfanidosulfate(1-)  (intracellular)
   Genes: MetaCyc_GI5Y_2904_MONOMER

688. 2'-Deoxyribonucleoside diphosphate:oxidized-thioredoxin 2'-oxidoreductase, EC 1.17.4.1
   thioredoxin + ribonucleoside diphosphate <=> thioredoxin disulfide + H2O + 2'-deoxyribonucleoside diphosphate  (intracellular)
   Genes: MetaCyc_GI5Y_1557_MONOMER or MetaCyc_GI5Y_2077_MONOMER or MetaCyc_GI5Y_2078_MONOMER

689. MNXR61807_i, EC 3.4.24.-, 3.4.24.55, 3.4.24.76, 3.4.24.77
   H2O + protein polypeptide chain <=> a peptide  (intracellular)
   Genes: MetaCyc_GI5Y_2048_MONOMER

690. MNXR62633_i, EC 2.8.1.7
   H(+) + L-cysteine zwitterion + a sulfur acceptor <=> L-alanine zwitterion + S-sulfanyl-[acceptor]  (intracellular)
   Genes: MetaCyc_GI5Y_1420_MONOMER or MetaCyc_GI5Y_4750_MONOMER or MetaCyc_GI5Y_4976_MONOMER

691. MNXR36842_i, EC 3.1.1.72
   H2O + acetylxylan <=> acetate + xylan  (intracellular)
   Genes: MetaCyc_GI5Y_1335_MONOMER

692. O3-Acetyl-L-serine acetate-lyase (adding hydrogen sulfide), EC 2.5.1.47
   2 H(+) + acetate + L-selenocysteine zwitterion <=> H(+) + O-acetyl-L-serine zwitterion + hydrogen selenide  (intracellular)
   Genes: MetaCyc_GI5Y_4044_MONOMER or MetaCyc_GI5Y_6029_MONOMER

693. MNXR21031_i
   (5-hydroxyindol-3-yl)acetaldehyde + L-cysteine zwitterion <=> 5-hydroxyindole thiazolidine carboxylate + H2O  (intracellular)

694. MNXR23192_i
   H(+) + HSO(3)(-) <=> HSO(3)(-)  (intracellular)

695. MNXR22800_i
   2 a biotinylated [BCCP monomer] <=> a biotinylated [BCCP dimer]  (intracellular)

696. MNXR20332_i, EC 5.3.3.8
   a cis-3-enoyl-CoA <=> a trans-2-enoyl-CoA  (intracellular)
   Genes: MetaCyc_GI5Y_681_MONOMER

697. MNXR22911_i, EC 4.2.1.119
   H2O + a trans-2-enoyl-CoA <=> a (3R)-3-hydroxyacyl-CoA  (intracellular)
   Genes: MetaCyc_GI5Y_151_MONOMER or MetaCyc_GI5Y_164_MONOMER or MetaCyc_GI5Y_228_MONOMER or MetaCyc_GI5Y_664_MONOMER or MetaCyc_GI5Y_1132_MONOMER or MetaCyc_GI5Y_1384_MONOMER or MetaCyc_GI5Y_1894_MONOMER or MetaCyc_GI5Y_2169_MONOMER or MetaCyc_GI5Y_2344_MONOMER or MetaCyc_GI5Y_2702_MONOMER or MetaCyc_GI5Y_5051_MONOMER or MetaCyc_GI5Y_5206_MONOMER or MetaCyc_GI5Y_6311_MONOMER

698. MNXR22956_i, EC 4.2.1.17
   a cis-2-enoyl-CoA + H2O <=> a (3R)-3-hydroxyacyl-CoA  (intracellular)
   Genes: MetaCyc_GI5Y_151_MONOMER or MetaCyc_GI5Y_164_MONOMER or MetaCyc_GI5Y_228_MONOMER or MetaCyc_GI5Y_664_MONOMER or MetaCyc_GI5Y_1132_MONOMER or MetaCyc_GI5Y_1384_MONOMER or MetaCyc_GI5Y_1894_MONOMER or MetaCyc_GI5Y_2169_MONOMER or MetaCyc_GI5Y_2344_MONOMER or MetaCyc_GI5Y_2702_MONOMER or MetaCyc_GI5Y_5051_MONOMER or MetaCyc_GI5Y_5206_MONOMER or MetaCyc_GI5Y_6311_MONOMER

699. MNXR57496_i, EC 1.11.1.11
   H(+) + ascorbate + L-dehydroascorbate <=> 2 Ascorbate radical  (intracellular)

700. MNXR56782_i, EC 1.11.1.11
   2 H2O + 2 Ascorbate radical <=> 2 H(+) + 2 ascorbate + hydrogen peroxide  (intracellular)

701. MNXR22154_i, EC 1.11.1.11
   H(+) + 2 ascorbate + hydrogen peroxide <=> ascorbate + 2 H2O + L-dehydroascorbate  (intracellular)

702. MNXR36807_i, EC 2.6.1.50
   1-ammonio-1-deoxy-scyllo-inositol + 2-oxoglutaramate <=> L-glutamine zwitterion + 2D-2,3,5/4,6-pentahydroxycyclohexanone  (intracellular)
   Genes: MetaCyc_GI5Y_115_MONOMER or MetaCyc_GI5Y_4347_MONOMER

703. citrate hydroxymutase, EC 4.2.1.3
   isocitrate(3-) <=> citrate  (intracellular)
   Genes: Sfla_1251

704. 3-isopropylmalate dehydratase, EC 4.2.1.33
   (2S)-2-isopropylmalate(2-) <=> (2R,3S)-3-isopropylmalate(2-)  (intracellular)
   Genes: Sfla_1749 or Sfla_1748 or MetaCyc_GI5Y_1757_MONOMER or MetaCyc_GI5Y_1758_MONOMER

705. MNXR11325_i, EC 2.7.8.26
   H(+) + GMP(3-) + adenosylcobalamin 5'-phosphate <=> adenosylcobinamide-GDP + alpha-ribazole 5'-phosphate(2-)  (intracellular)
   Genes: MetaCyc_GI5Y_4721_MONOMER

706. MNXR61709_i, EC 3.2.1.44
   an oligosaccharide + a fucose + a fucose sulfate <=> a fucoidan + H2O  (intracellular)
   Genes: MetaCyc_GI5Y_773_MONOMER

707. MNXR61684_i, EC 3.2.1.127
   alpha-L-fucopyranose + fragments of immunoglobuline G glycopeptide <=> an immunoglobulin G glycopeptide + H2O  (intracellular)
   Genes: MetaCyc_GI5Y_773_MONOMER

708. MNXR23827_i
   CDP-D-glucose(2-) <=> CDP-N-methyl-L-glucosamine  (intracellular)

709. MNXR63753_i
   H(+) + CDP + dihydrostreptomycin 6-phosphate(1+) <=> CDP-N-methyl-L-glucosamine + O-(1->4)-alpha-L-dihydrostreptosylstreptidine 6-phosphate zwitterion  (intracellular)

710. MNXR23829_i
   2 H(+) + streptomycin 6-phosphate(1+) <=> dihydrostreptomycin 6-phosphate(1+)  (intracellular)

711. MNXR63104_i, EC 3.2.1.21
   H2O + neolinustatin <=> beta-D-glucose + lotaustralin  (intracellular)
   Genes: MetaCyc_GI5Y_767_MONOMER

712. MNXR19767_i, EC 3.2.1.39
   H2O + a 1,3-β-D-glucan <=> beta-D-glucose + a 1,3-β-D-glucan  (intracellular)
   Genes: MetaCyc_GI5Y_28_MONOMER or MetaCyc_GI5Y_129_MONOMER or MetaCyc_GI5Y_5803_MONOMER

713. MNXR19791_i, EC 3.2.1.74
   beta-D-glucose + a 1,4-β-D-glucan <=> a 1,4-β-D-glucan  (intracellular)
   Genes: MetaCyc_GI5Y_767_MONOMER

714. MNXR23025_i, EC 3.2.1.21
   H2O + cis-beta-D-glucosyl-2-hydroxycinnamate <=> beta-D-glucose + cis-2-coumarate  (intracellular)
   Genes: MetaCyc_GI5Y_767_MONOMER

715. cellobiose glucohydrolase, EC 3.2.1.108, 3.2.1.21, 3.2.1.74
   2 beta-D-glucose <=> beta-cellobiose + H2O  (intracellular)
   Genes: MetaCyc_GI5Y_767_MONOMER

716. MNXR36908_i, EC 3.2.1.176, 3.2.1.91
   H2O + cellodextrin <=> beta-cellobiose  (intracellular)
   Genes: MetaCyc_GI5Y_6124_MONOMER

717. MNXR63102_i, EC 3.2.1.21
   H2O + (R)-4-hydroxymandelonitrile beta-D-glucoside <=> beta-D-glucose + hydrogen cyanide + 4-hydroxybenzaldehyde  (intracellular)
   Genes: MetaCyc_GI5Y_767_MONOMER

718. MNXR63103_i, EC 3.2.1.21
   H2O + linustatin <=> beta-D-glucose + linamarin  (intracellular)
   Genes: MetaCyc_GI5Y_767_MONOMER

719. MNXR49061_i, EC 3.2.1.21
   beta-D-glucose + a non glucosylated glucose acceptor <=> beta-D-glucoside + H2O  (intracellular)
   Genes: MetaCyc_GI5Y_767_MONOMER

720. MNXR39733_i
   beta-D-glucose + alpha-maltoheptaose <=> alpha-maltohexaose + beta-maltose  (intracellular)
   Genes: MetaCyc_GI5Y_4294_MONOMER

721. MNXR36980_i, EC 5.4.99.16
   alpha,alpha-trehalose <=> beta-maltose  (intracellular)
   Genes: MetaCyc_GI5Y_1908_MONOMER

722. MNXR39730_i, EC 2.4.1.25
   beta-D-glucose + alpha-maltotetraose <=> alpha-maltotriose + beta-maltose  (intracellular)
   Genes: MetaCyc_GI5Y_4294_MONOMER

723. MNXR62566_i, EC 2.4.1.25
   linear maltodextrin + alpha-D-glucose <=> linear maltodextrin + beta-maltose  (intracellular)
   Genes: MetaCyc_GI5Y_4294_MONOMER

724. 1,4-alpha-D-Glucan:orthophosphate alpha-D-glucosyltransferase, EC 2.4.1.1
   linear maltodextrin + phosphate <=> linear maltodextrin + alpha-D-glucose 1-phosphate(2-)  (intracellular)
   Genes: MetaCyc_GI5Y_1906_MONOMER

725. MNXR63227_i, EC 3.2.1.68
   H2O + glycogen <=> linear maltodextrin  (intracellular)
   Genes: MetaCyc_GI5Y_1175_MONOMER

726. MNXR61837_i, EC 5.4.99.15
   linear maltodextrin <=> a maltooligosyl-trehalose  (intracellular)
   Genes: MetaCyc_GI5Y_1176_MONOMER

727. MNXR61690_i, EC 3.2.1.141
   alpha,alpha-trehalose + linear maltodextrin <=> a maltooligosyl-trehalose  (intracellular)
   Genes: MetaCyc_GI5Y_1181_MONOMER or MetaCyc_GI5Y_4674_MONOMER or MetaCyc_GI5Y_5994_MONOMER or MetaCyc_GI5Y_6006_MONOMER

728. MNXR62565_i, EC 3.2.1.-
   starch + H2O <=> D-glucopyranose + linear maltodextrin + beta-maltose  (intracellular)
   Genes: MetaCyc_GI5Y_4674_MONOMER or MetaCyc_GI5Y_5994_MONOMER or MetaCyc_GI5Y_6006_MONOMER

729. MNXR39720_i, EC 3.2.1.20
   H2O + alpha-maltotriose <=> beta-maltose + alpha-D-glucose  (intracellular)

730. MNXR61672_i, EC 3.2.1.1
   starch + H2O <=> glucose + beta-maltose  (intracellular)
   Genes: MetaCyc_GI5Y_4674_MONOMER or MetaCyc_GI5Y_5994_MONOMER or MetaCyc_GI5Y_6006_MONOMER

731. MNXR63373_i, EC 2.4.1.18
   alpha-D-glucose <=> starch  (intracellular)
   Genes: MetaCyc_GI5Y_1910_MONOMER

732. MNXR22478_i, EC 3.2.1.1
   starch + H2O <=> a large-branched glucan  (intracellular)
   Genes: MetaCyc_GI5Y_4674_MONOMER or MetaCyc_GI5Y_5994_MONOMER or MetaCyc_GI5Y_6006_MONOMER

733. MNXR61970_i, EC 2.4.1.18
   alpha-D-glucose <=> glycogen  (intracellular)
   Genes: MetaCyc_GI5Y_1910_MONOMER

734. MNXR22897_i, EC 2.4.1.18
   glycogen <=> a glucosylated glycogenin  (intracellular)
   Genes: MetaCyc_GI5Y_1910_MONOMER

735. MNXR37145_i, EC 2.4.1.1
   alpha-maltotetraose + alpha-D-glucose 1-phosphate(2-) <=> glycogen + phosphate  (intracellular)
   Genes: MetaCyc_GI5Y_1906_MONOMER

736. MNXR61973_i, EC 2.4.1.1
   limit dextrin + alpha-D-glucose 1-phosphate(2-) <=> glycogen + phosphate  (intracellular)
   Genes: MetaCyc_GI5Y_1906_MONOMER

737. alpha,alpha-trehalose:phosphate alpha-D-glucosyltransferase, EC 2.4.1.231
   alpha,alpha-trehalose + phosphate <=> alpha-D-glucose 1-phosphate(2-) + alpha-D-glucose  (intracellular)
   Genes: MetaCyc_GI5Y_1908_MONOMER

738. MNXR63885_i, EC 2.4.1.1
   phosphate + alpha-D-glucose <=> alpha-D-glucose 1-phosphate(2-) + alpha-D-glucose  (intracellular)
   Genes: MetaCyc_GI5Y_1906_MONOMER

739. MNXR22483_i, EC 2.4.1.25
   a long-linear glucan + alpha-D-glucose <=> a short glucan  (intracellular)
   Genes: MetaCyc_GI5Y_4294_MONOMER

740. MNXR22480_i, EC 3.2.1.1
   H2O + a long-linear glucan <=> a short glucan  (intracellular)
   Genes: MetaCyc_GI5Y_4674_MONOMER or MetaCyc_GI5Y_5994_MONOMER or MetaCyc_GI5Y_6006_MONOMER

741. MNXR14470_i, EC 3.2.1.-, 3.2.1.20, 3.2.1.3
   H2O + nigerose <=> 2 alpha-D-glucose  (intracellular)
   Genes: MetaCyc_GI5Y_181_MONOMER or MetaCyc_GI5Y_732_MONOMER or MetaCyc_GI5Y_917_MONOMER or MetaCyc_GI5Y_1788_MONOMER or MetaCyc_GI5Y_2208_MONOMER or MetaCyc_GI5Y_4084_MONOMER or MetaCyc_GI5Y_4187_MONOMER or MetaCyc_GI5Y_4285_MONOMER

742. MNXR61734_i, EC 3.2.1.1, 3.2.1.98
   H2O + alpha-D-glucose <=> alpha-maltohexaose + alpha-D-glucose  (intracellular)
   Genes: MetaCyc_GI5Y_4674_MONOMER or MetaCyc_GI5Y_5994_MONOMER or MetaCyc_GI5Y_6006_MONOMER

743. MNXR61869_i, EC 3.2.1.1
   H2O + alpha-D-glucose <=> alpha-maltopentaose + alpha-D-glucose  (intracellular)
   Genes: MetaCyc_GI5Y_4674_MONOMER or MetaCyc_GI5Y_5994_MONOMER or MetaCyc_GI5Y_6006_MONOMER